Organism: Cryobacterium tagatosivorans. Proteins placed by automatic annotation (unreviewed entries).

Sub-pathway: L-alanine and anthranilate from L-kynurenine
Step 1 of 1: kynureninase (EC 3.7.1.3). Genes: E3O23_05085 (A0A4R8UFR6)
  3-hydroxy-L-kynurenine + H2O = 3-hydroxyanthranilate + L-alanine + H(+) [RHEA:25143]
  L-kynurenine + H2O = anthranilate + L-alanine + H(+) [RHEA:16813]

Pathway: L-kynurenine degradation (amino-acid degradation) in Cryobacterium tagatosivorans.
